Pathway: Cysteine and methionine metabolism - Borreliella andersonii
KEGG pathway band00270
Organism: Borreliella andersonii (Prokaryotes > Bacteria > Spirochaetota > Borreliella)
Projected from a reference pathway through KEGG orthologs, so not all of it need apply to this organism.
Only part of this genome's gene assignments is listed here.
Class: Metabolism > Amino acid metabolism

Cysteine and methionine are sulfur-containing amino acids. Cysteine is synthesized from serine through different pathways in different organism groups. In bacteria and plants, cysteine is converted from serine (via acetylserine) by transfer of hydrogen sulfide. In animals, methionine-derived homocysteine is used as sulfur source and its condensation product with serine (cystathionine) is converted to cysteine. Cysteine is metabolized to pyruvate in multiple routes. Methionine is an essential amino acid, which animals cannot synthesize. In bacteria and plants, methionine is synthesized from aspartate. S-Adenosylmethionine (SAM), synthesized from methionine and ATP, is a methyl group donor in many important transfer reactions including DNA methylation for regulation of gene expression. SAM may also be used to regenerate methionine in the methionine salvage pathway.

Cysteine biosynthesis, methionine => cysteine (module M00609, partly present)
(1) L-Methionine => S-Adenosyl-L-methionine. Orthophosphate + Diphosphate + S-Adenosyl-L-methionine <=> ATP + L-Methionine + H2O (R00177, EC 2.5.1.6). Catalysed by S-adenosylmethionine synthetase: metK (QIA45_01835).
(2) S-Adenosyl-L-methionine => S-Adenosyl-L-homocysteine. Reaction R10404.
(3) S-Adenosyl-L-homocysteine => S-Ribosyl-L-homocysteine. S-Adenosyl-L-homocysteine + H2O <=> S-Ribosyl-L-homocysteine + Adenine (R00194, EC 3.2.2.9). Catalysed by adenosylhomocysteine nucleosidase: QIA45_02925.
(4) S-Ribosyl-L-homocysteine => L-Homocysteine. S-Ribosyl-L-homocysteine <=> (S)-4,5-Dihydroxypentane-2,3-dione + L-Homocysteine (R01291, EC 4.4.1.21). Catalysed by S-ribosylhomocysteine lyase: QIA45_01840.
(5) L-Homocysteine => L-Cystathionine. Reaction R10305.
(6) L-Cystathionine <=> L-Cysteine. Reaction R01001.

Further reactions
- 5'-Methylthioadenosine => 5-Methylthio-D-ribose. 5'-Methylthioadenosine + H2O <=> Adenine + 5-Methylthio-D-ribose (R01401, EC 3.2.2.9). Catalysed by adenosylhomocysteine nucleosidase: QIA45_02925.
- 5'-Methylthioadenosine => S-Methyl-5-thio-D-ribose 1-phosphate. 5'-Methylthioadenosine + Orthophosphate <=> Adenine + S-Methyl-5-thio-D-ribose 1-phosphate (R01402, EC 2.4.2.28). Catalysed by purine-nucleoside/S-methyl-5'-thioadenosine phosphorylase / adenosine deaminase: pgeF (QIA45_02340).
- Mercaptopyruvate => 3-Mercaptolactate. 3-Mercaptolactate + NAD+ <=> Mercaptopyruvate + NADH + H+ (R03104, EC 1.1.1.27). Catalysed by L-lactate dehydrogenase: QIA45_00420.
